Organism: Sphingomonas cavernae. Proteins placed by automatic annotation (unreviewed entries).

Sub-pathway: L-threonine from L-aspartate
Step 1 of 5: aspartate kinase (EC 2.7.2.4). Genes: D3876_06545 (A0A418WRN8)
  L-aspartate + ATP = 4-phospho-L-aspartate + ADP [RHEA:23776]
Step 2 of 5: aspartate-semialdehyde dehydrogenase (EC 1.2.1.11). Genes: asd (D3876_12890, A0A418WM03)
  L-aspartate 4-semialdehyde + phosphate + NADP(+) = 4-phospho-L-aspartate + NADPH + H(+) [RHEA:24284]
Step 4 of 5: homoserine kinase (EC 2.7.1.39). Genes: thrB (D3876_15790, A0A418W5U1)
  L-homoserine + ATP = O-phospho-L-homoserine + ADP + H(+) [RHEA:13985]
Step 5 of 5: threonine synthase (EC 4.2.3.1). Genes: D3876_04290 (A0A418WQR7)
  O-phospho-L-homoserine + H2O = L-threonine + phosphate [RHEA:10840]

Not placed at a step:
Other members. Genes: D3876_08725 (A0A418WJW5)

Pathway: L-threonine biosynthesis (amino-acid biosynthesis) in Sphingomonas cavernae.
